acyl carrier protein metabolism

Organism: Oryza barthii
Source: ObarthiiCyc enzyme list, placed on PMN pathways by enzyme name (computationally predicted pathway/genome database)

Reactions in order:
1. all holo-acyl carrier proteins + H2O => 4'-phosphopantetheine + all apo-acyl carrier proteins + H+ (EC 3.1.4.14; 3.1.4.14-RXN)
   no enzyme is linked to this step in the database
   follows step 2
2. all apo-acyl carrier proteins + coenzyme A => adenosine 3',5'-bisphosphate + all holo-acyl carrier proteins + H+ (EC 2.7.8.7; HOLO-ACP-SYNTH-RXN)
   enzyme: holo-[acyl-carrier-protein] synthase, encoded by OBART08G07340, OBART04G16460, OBART11G02180

Genes (3): OBART08G07340, OBART04G16460, OBART11G02180

Identifier: PWY-6012
Synonyms: [acp] metabolism; ACP metabolism
Pathway class: Protein Modification
Evidence in the reference record: experimental

Summary (from the reference record of this pathway):
All polyketide synthases, fatty-acid synthases and non-ribosomal peptide synthases require post-translational modification of their constituent acyl-carrier-protein (ACP) domains to become catalytically active. The inactive apo-proteins are converted into their active holo-forms by transfer of the 4'-phosphopantetheine moiety of coenzyme A to the side chain hydroxy group of a conserved serine residue in each ACP domain. The human 4'-phosphopantetheinyl transferase enzyme can activate both the ACP domain of the human cytosolic multifunctional fatty acid synthase and that associated with human mitochondria as well as peptidyl-carrier and acyl-carrier proteins from prokaryotes [PMID 12815048]. In yeast, on the other hand, three different enzymes catalyze the activation of different ACP proteins. Removal of the 4-phosphopantetheinyl moiety from holo-ACP is carried out by EC 3.1.4.14, acyl carrier protein phosphodiesterase. The enzyme from E. coli has been characterized, and found not to be essential for growth. Its physiological role of is unknown [PMID 16107329].
